Organism: Arabidopsis thaliana
Source: MapMan bin assignment (Mercator4 X4, Ensembl Plants 39)

Genes assigned to this bin (1):
- CPL4 (C-terminal domain phosphatase-like 4)

MapMan bin: RNA biosynthesis > RNA polymerase II-dependent transcription > phosphorylation/dephosphorylation > polymerase-II phosphatase (Fcp1)
Identifier: 15.3.1.2
Parent bin: RNA biosynthesis > RNA polymerase II-dependent transcription > phosphorylation/dephosphorylation
